A KEGG organism pathway
Organism: Aromatoleum bremense (Prokaryotes > Bacteria > Betaproteobacteria > Aromatoleum)
Genes are placed on KEGG's reference pathway by orthology. The organism may not use every step.

Reaction sequence 1
(1) Acetyl-CoA + Oxaloacetate <=> Citrate. Citrate + CoA <=> Acetyl-CoA + H2O + Oxaloacetate (R00351, EC 2.3.3.1). Catalysed by citrate synthase: gltA2 (pbN1_41040).
(2) Citrate <=> cis-Aconitate. Citrate <=> cis-Aconitate + H2O (R01325, EC 4.2.1.3). Catalysed by aconitate hydratase 2 / 2-methylisocitrate dehydratase: acnB (pbN1_04460); aconitate hydratase A / 2-methylisocitrate dehydratase: acnA (pbN1_04480).
(3) cis-Aconitate <=> Isocitrate. Isocitrate <=> cis-Aconitate + H2O (R01900, EC 4.2.1.3). Catalysed by aconitate hydratase 2 / 2-methylisocitrate dehydratase: acnB; aconitate hydratase A / 2-methylisocitrate dehydratase: acnA.
(4) Isocitrate => Glyoxylate. Isocitrate <=> Succinate + Glyoxylate (R00479, EC 4.1.3.1). Catalysed by isocitrate/methylisocitrate lyase: aceA (pbN1_29010).
(5) Acetyl-CoA + Glyoxylate <=> (S)-Malate. (S)-Malate + CoA <=> Acetyl-CoA + H2O + Glyoxylate (R00472, EC 2.3.3.9). Catalysed by malate synthase: glcB (pbN1_30150).
(6) (S)-Malate <=> Oxaloacetate. (S)-Malate + NAD+ <=> Oxaloacetate + NADH + H+ (R00342, EC 1.1.1.37). Catalysed by malate dehydrogenase: mdh (pbN1_41110).

Reaction sequence 2 (genes listed for only part of it)
(1) Propanoyl-CoA => (S)-Methylmalonyl-CoA. ATP + Propanoyl-CoA + HCO3- <=> ADP + Orthophosphate + (S)-Methylmalonyl-CoA (R01859, EC 6.4.1.3). Catalysed by propionyl-CoA carboxylase alpha subunit: pccA (pbN1_22900); propionyl-CoA carboxylase beta subunit: pccB (pbN1_22880).
(2) (S)-Methylmalonyl-CoA => (R)-Methylmalonyl-CoA. Reaction R02765. No gene is listed for this step.
(3) (R)-Methylmalonyl-CoA <=> Succinyl-CoA (R00833, EC 5.4.99.2). Catalysed by methylmalonyl-CoA mutase: mutB (pbN1_22860); methylmalonyl-CoA mutase, N-terminal domain: pbN1_13120; methylmalonyl-CoA mutase, C-terminal domain: pbN1_13110.

Further reactions
Acetyl-CoA => Acetoacetyl-CoA. 2 Acetyl-CoA <=> CoA + Acetoacetyl-CoA (R00238, EC 2.3.1.9). Catalysed by acetyl-CoA C-acetyltransferase: pbN1_04080, thlA5 (pbN1_04640), fadA2 (pbN1_15040), pbN1_22170, thlA6 (pbN1_32790), pbN1_41990.
Acetoacetyl-CoA => (R)-3-Hydroxybutanoyl-CoA. (R)-3-Hydroxybutanoyl-CoA + NADP+ <=> Acetoacetyl-CoA + NADPH + H+ (R01977, EC 1.1.1.36). Catalysed by acetoacetyl-CoA reductase: phbB1 (pbN1_07400), phbB2 (pbN1_07410).
(R)-3-Hydroxybutanoyl-CoA => Crotonoyl-CoA. (R)-3-Hydroxybutanoyl-CoA <=> Crotonoyl-CoA + H2O (R03027, EC 4.2.1.55). Catalysed by 3-hydroxybutyryl-CoA dehydratase: pbN1_28640, pbN1_28770.
2-Phosphoglycolate => Glycolate. 2-Phosphoglycolate + H2O <=> Glycolate + Orthophosphate (R01334, EC 3.1.3.18). Catalysed by phosphoglycolate phosphatase: pbN1_03270, pbN1_13350, pbN1_27400.
Glycolate + Oxygen <=> Glyoxylate + Hydrogen peroxide (R00475, EC 1.1.3.15). Catalysed by glycolate dehydrogenase FAD-linked subunit: glcD (pbN1_28600); glycolate dehydrogenase FAD-binding subunit: glcE (pbN1_28620); glycolate dehydrogenase iron-sulfur subunit: glcF (pbN1_28630).
Glycine => L-Serine. 5,10-Methylenetetrahydrofolate + Glycine + H2O <=> Tetrahydrofolate + L-Serine (R00945, EC 2.1.2.1). Catalysed by glycine hydroxymethyltransferase: glyA (pbN1_09610).
Glycine => Ammonia. Glycine + Tetrahydrofolate + NAD+ <=> 5,10-Methylenetetrahydrofolate + Ammonia + CO2 + NADH + H+ (R01221, EC 1.4.1.27). Catalysed by glycine cleavage system P protein (glycine dehydrogenase): gcvP (pbN1_37020); dihydrolipoyl dehydrogenase: lpdA1 (pbN1_31920), lpdA2 (pbN1_41010); glycine cleavage system T protein (aminomethyltransferase): gcvT (pbN1_37040); glycine cleavage system H protein: gcvH (pbN1_37030).
Formate <=> CO2. Formate + NAD+ <=> H+ + CO2 + NADH (R00519, EC 1.17.1.9). Catalysed by formate dehydrogenase major subunit: fdhA1 (pbN1_17300), fdhA2 (pbN1_18110); formate dehydrogenase iron-sulfur subunit: fdhB2 (pbN1_18100); formate dehydrogenase subunit gamma: fdhC (pbN1_18080); formate dehydrogenase beta subunit: fdhB1 (pbN1_17310).
Glycolate => Glyoxylate. Glycolate + Acceptor <=> Glyoxylate + Reduced acceptor (R00476, EC 1.1.99.14). Catalysed by glycolate dehydrogenase FAD-linked subunit: glcD; glycolate dehydrogenase FAD-binding subunit: glcE; glycolate dehydrogenase iron-sulfur subunit: glcF.
Hydroxypyruvate <=> 2-Hydroxy-3-oxopropanoate (R01394, EC 5.3.1.22). Catalysed by hydroxypyruvate isomerase: hyi (pbN1_08040).
D-Glycerate <=> 2-Hydroxy-3-oxopropanoate. D-Glycerate + NAD+ <=> 2-Hydroxy-3-oxopropanoate + NADH + H+ (R01745, EC 1.1.1.60). Catalysed by 2-hydroxy-3-oxopropionate reductase: pbN1_23830, pbN1_23840.
D-Glycerate <=> 2-Hydroxy-3-oxopropanoate. D-Glycerate + NADP+ <=> 2-Hydroxy-3-oxopropanoate + NADPH + H+ (R01747, EC 1.1.1.60). Catalysed by 2-hydroxy-3-oxopropionate reductase: pbN1_23830, pbN1_23840.
D-Glycerate => 2-Phospho-D-glycerate. D-Glycerate + ATP <=> 2-Phospho-D-glycerate + ADP (R08572, EC 2.7.1.165). Catalysed by glycerate 2-kinase: ttuD (pbN1_08050).
Acetate => Acetyl-CoA. ATP + Acetate + CoA <=> AMP + Diphosphate + Acetyl-CoA (R00235, EC 6.2.1.1). Catalysed by acetyl-CoA synthetase: pbN1_07510, pbN1_10700, acsA2 (pbN1_31590), acsA3 (pbN1_39690).
N-Formylderivatives => Formate. 10-Formyltetrahydrofolate + H2O <=> Formate + Tetrahydrofolate (R00944, EC 3.5.1.10). Catalysed by formyltetrahydrofolate deformylase: purU (pbN1_21040).

The pathway described above: Glyoxylate and dicarboxylate metabolism - Aromatoleum bremense
KEGG pathway abre00630
Class: Metabolism > Carbohydrate metabolism

Modules complete in this genome
Glyoxylate cycle (M00012)
Glycine cleavage system (M00621)
